A KEGG organism pathway
Organism: Sarcophilus harrisii (Tasmanian devil) (Eukaryotes > Animals > Mammals > other Metatheria)
Derived from the reference map by orthology, which does not show that the pathway is active here.

Interactions and regulation (reference wiring, genes placed by orthology)
- Key: -> activation, -| inhibition, => induced expression, =| repressed expression, --- binding, -+- dissociation, ..> indirect effect, -/- lost interaction, ... state change.
- 2-5A -> OAS3/100928264 [OAS]/105749342 [OAS]; RNASEL
- MAVS -> CHUK/IKBKB/IKBKG (indirect effect)
- MAVS --- TRAF3
- TRAF3 -> the complex of TBK1 + IKBKE (indirect effect)
- the complex of TBK1 + IKBKE -> 100933650 [IRF3] (phosphorylation)
- 100933650 [IRF3] => 100914703 [IFNA] group (100914703 [IFNA], 100914965 [IFNA], 100920968 [IFNA], 116420987 [IFNA], 116420989 [IFNA], 100914443 [IFNB]); IFNG; TNF; CXCL10/105750853 [CXCL10]
- CHUK/IKBKB/IKBKG phosphorylates NFKBIA
- NFKB1/RELA -+- NFKBIA
- NFKB1/RELA => TNF; CXCL10/105750853 [CXCL10]
- EIF2AK1 group (EIF2AK1, EIF2AK2, EIF2AK3, EIF2AK4) -> 100926881 [IFIT1]; EIF2S1
- EIF2AK1 group -> CHUK/IKBKB/IKBKG (phosphorylation)
- 100926881 [IFIT1] -| EIF3E
- TICAM1 -> TRAF3; the complex of TRAF6 + RIPK1
- 100914703 [IFNA] group -> the complex of IFNAR1 + IFNAR2
- the complex of IFNAR1 + IFNAR2 --- JAK1/TYK2
- JAK1/TYK2 -> STAT1/STAT2 (phosphorylation)
- STAT1/STAT2 --- IRF9
- IRF9 => OAS3/100928264 [OAS]/105749342 [OAS]; EIF2AK1 group; 100926881 [IFIT1]; RSAD2
- SOCS3 -| STAT1/STAT2
- EGF -> EGFR
- EGFR --- GRB2
- GRB2 --- SOS1/SOS2
- SOS1/SOS2 -> HRAS group (HRAS, KRAS, NRAS, 100929168 [HRAS], 100927252 [KRAS], 100929426 [KRAS])
- HRAS group -> BRAF/RAF1/ARAF
- BRAF/RAF1/ARAF -> MAP2K1/MAP2K2
- MAP2K1/MAP2K2 -> MAPK1/MAPK3 (phosphorylation)
- PIK3R1 group (PIK3R1, PIK3R2, PIK3R3, PIK3CB, PIK3CA, PIK3CD) -> Phosphatidylinositol-3,4,5-trisphosphate
- Phosphatidylinositol-3,4,5-trisphosphate -> AKT3/AKT1/AKT2 (phosphorylation)
- AKT3/AKT1/AKT2 -| GSK3B; BAD; CDKN1A (phosphorylation)
- GSK3B -| CTNNB1
- PPP2R1B group (PPP2R1B, PPP2R1A, PPP2R2C, PPP2R2A, PPP2R2B, PPP2R2D, PPP2CB, PPP2CA, 100932648 [PPP2C]) -| STAT1/STAT2 (indirect effect)
- PIAS1 -| STAT1/STAT2
- YWHAZ group (YWHAZ, YWHAQ, YWHAB, YWHAE, YWHAH, YWHAG) -| BRAF/RAF1/ARAF
- TNF -> TNFRSF1A
- TNFRSF1A --- TRADD
- TRADD -> TRAF2; FADD
- TRAF2 -> CHUK/IKBKB/IKBKG (indirect effect)
- CHUK/IKBKB/IKBKG -> NFKBIA
- FADD -> CASP8
- CASP8 -> BID; CASP3/100922757 [CASP3]
- BID -> BAK1
- BAK1 -> 100919671 [CYC]/111721251 [CYC]
- 100919671 [CYC]/111721251 [CYC] -> CASP9
- CASP9 -> CASP3/100922757 [CASP3]
- TP53 => CDKN1A
- CDKN1A -| CDK2/CDK4/CDK6
- CDK2/CDK4/CDK6 -> RB1
- RB1 -+- E2F1/E2F2/E2F3
- PSME3 -> the complex of RXRA + NR1H3
- the complex of RXRA + NR1H3 => CCND1; CDK4; MYC
- the complex of RXRA + PPARA => CCND1; CDK4; MYC
- FASLG -> FAS
- FAS -> FADD
- CFLAR -| CASP8
- APAF1 --- CASP9

Genes
- LDLR (100923750): low-density lipoprotein receptor isoform X1 [K12473]
- SCARB1 (100923937): scavenger receptor class B member 1 isoform X1 [K13885]
- CD81 (100925644): CD81 antigen [K06508]
- CLDN25 (100914548): putative claudin-25 [K06087]
- 100914556: claudin-16-like isoform X3 [K06087]
- 100917327: claudin-10 [K06087]
- CLDN2 (100917543): claudin-2 [K06087]
- CLDN16 (100917588): claudin-16 isoform X1 [K06087]
- CLDN10 (100917763): claudin-10 isoform X1 [K06087]
- CLDN20 (100917778): claudin-20 [K06087]
- CLDN23 (100919092): claudin-23 [K06087]
- CLDN12 (100920747): claudin-12 [K06087]
- CLDN24 (100923805): putative claudin-24 [K06087]
- CLDN11 (100924917): claudin-11 [K06087]
- 100926163: claudin-22 [K06087]
- CLDN18 (100926734): claudin-18 [K06087]
- CLDN6 (100929293): claudin-6 [K06087]
- CLDN7 (100929412): claudin-7 [K06087]
- CLDN9 (100929550): claudin-9 [K06087]
- CLDN14 (100931651): claudin-14 [K06087]
- CLDN17 (100932176): claudin-17 [K06087]
- CLDN19 (100933398): claudin-19 [K06087]
- CLDN1 (100933653): claudin-1 [K06087]
- CLDN34 (105749987): claudin-34 [K06087]
- CLDN15 (105750643): claudin-15 [K06087]
- CLDN5 (116420868): claudin-5 [K06087]
- CLDN4 (116423477): claudin-4 [K06087]
- CLDN3 (116423479): claudin-3 [K06087]
- OCLN (100921400): occludin [K06088]
- 100925944: occludin isoform X1 [K06088]
- OAS3 (100928002): LOW QUALITY PROTEIN: 2'-5'-oligoadenylate synthase 3 [K14216; EC 2.7.7.84]
- 100928264: 2'-5'-oligoadenylate synthase 1 isoform X1 [K14216; EC 2.7.7.84]
- 105749342: 2'-5'-oligoadenylate synthase 2 isoform X1 [K14216; EC 2.7.7.84]
- RNASEL (116419074): 2-5A-dependent ribonuclease [K01165]
- MAVS (100926796): mitochondrial antiviral-signaling protein [K12648]
- TRAF3 (100926344): TNF receptor-associated factor 3 isoform X1 [K03174]
- TBK1 (100915362): serine/threonine-protein kinase TBK1 isoform X1 [K05410; EC 2.7.11.10]
- IKBKE (100934784): inhibitor of nuclear factor kappa-B kinase subunit epsilon isoform X1 [K07211; EC 2.7.11.10]
- 100933650: interferon regulatory factor 3 [K05411]
- 100914703: interferon tau-2-like [K05414]
- 100914965: interferon tau-like [K05414]
- 100920968: interferon tau-2-like [K05414]
- 116420987: interferon omega-1-like [K05414]
- 116420989: interferon omega-1-like [K05414]
- 100914443: interferon beta [K05415]
- IFNG (105750683): interferon gamma [K04687]
- TICAM1 (100921575): TIR domain-containing adapter molecule 1 isoform X1 [K05842]
- TRAF6 (100922331): TNF receptor-associated factor 6 [K03175; EC 2.3.2.27]
- RIPK1 (100914177): receptor-interacting serine/threonine-protein kinase 1 isoform X1 [K02861; EC 2.7.11.1]
- CHUK (100913624): inhibitor of nuclear factor kappa-B kinase subunit alpha isoform X1 [K04467; EC 2.7.11.10]
- IKBKB (100928932): inhibitor of nuclear factor kappa-B kinase subunit beta isoform X1 [K07209; EC 2.7.11.10]
- IKBKG (100926701): NF-kappa-B essential modulator isoform X3 [K07210]
- NFKBIA (100919027): LOW QUALITY PROTEIN: NF-kappa-B inhibitor alpha [K04734]
- NFKB1 (100917619): nuclear factor NF-kappa-B p105 subunit isoform X1 [K02580]
- RELA (100932473): transcription factor p65 [K04735]
- TNF (100921875): tumor necrosis factor [K03156]
- CXCL10 (100922240): C-X-C motif chemokine 10 [K12671]
- 105750853: C-X-C motif chemokine 10-like [K12671]
- EIF2AK1 (100913926): eukaryotic translation initiation factor 2-alpha kinase 1 [K16194; EC 2.7.11.1]
- EIF2AK2 (100931721): interferon-induced, double-stranded RNA-activated protein kinase isoform X1 [K16195; EC 2.7.11.1]
- EIF2AK3 (100915385): eukaryotic translation initiation factor 2-alpha kinase 3 isoform X1 [K08860; EC 2.7.11.1]
- EIF2AK4 (100927460): eIF-2-alpha kinase GCN2 isoform X1 [K16196; EC 2.7.11.1]
- 100926881: interferon-induced protein with tetratricopeptide repeats 1B [K14217]
- EIF3E (100923401): eukaryotic translation initiation factor 3 subunit E [K03250]
- EIF2S1 (100921025): eukaryotic translation initiation factor 2 subunit 1 [K03237]
- STAT3 (100933581): signal transducer and activator of transcription 3 isoform X1 [K04692]
- SOCS3 (100934360): suppressor of cytokine signaling 3 [K04696]
- IFNAR1 (100919064): LOW QUALITY PROTEIN: interferon alpha/beta receptor 1 [K05130]
- IFNAR2 (105750087): interferon alpha/beta receptor 2 isoform X1 [K05131]
- JAK1 (100916991): tyrosine-protein kinase JAK1 isoform X1 [K11217; EC 2.7.10.2]
- TYK2 (100927743): non-receptor tyrosine-protein kinase TYK2 isoform X1 [K11219; EC 2.7.10.2]
- STAT1 (105749862): signal transducer and activator of transcription 1-alpha/beta [K11220]
- STAT2 (100933167): signal transducer and activator of transcription 2 isoform X1 [K11221]
- IRF9 (100916853): interferon regulatory factor 9 isoform X3 [K04693]
- RSAD2 (100931272): radical S-adenosyl methionine domain-containing protein 2 isoform X1 [K15045]
- PPP2R1B (100922551): serine/threonine-protein phosphatase 2A 65 kDa regulatory subunit A beta isoform isoform X1 [K03456]
- PPP2R1A (100927161): serine/threonine-protein phosphatase 2A 65 kDa regulatory subunit A alpha isoform [K03456]
- PPP2R2C (100922930): protein phosphatase 2, regulatory subunit B, gamma isoform X1 [K04354]
- PPP2R2A (100931978): serine/threonine-protein phosphatase 2A 55 kDa regulatory subunit B alpha isoform isoform X1 [K04354]
- PPP2R2B (100933266): serine/threonine-protein phosphatase 2A 55 kDa regulatory subunit B beta isoform isoform X3 [K04354]
- PPP2R2D (100935274): serine/threonine-protein phosphatase 2A 55 kDa regulatory subunit B delta isoform isoform X1 [K04354]
- PPP2CB (100921980): serine/threonine-protein phosphatase 2A catalytic subunit beta isoform [K04382; EC 3.1.3.16]
- PPP2CA (100927043): serine/threonine-protein phosphatase 2A catalytic subunit alpha isoform [K04382; EC 3.1.3.16]
- 100932648: serine/threonine-protein phosphatase 2A catalytic subunit beta isoform-like [K04382; EC 3.1.3.16]
- PIAS1 (100928324): E3 SUMO-protein ligase PIAS1 isoform X1 [K04706; EC 2.3.2.-]
- EGF (100933169): pro-epidermal growth factor isoform X1 [K04357]
- EGFR (100914017): epidermal growth factor receptor isoform X1 [K04361; EC 2.7.10.1]
- GRB2 (100928380): growth factor receptor-bound protein 2 [K04364]
- SOS1 (100931009): son of sevenless homolog 1 isoform X2 [K03099]
- SOS2 (100932999): son of sevenless homolog 2 isoform X1 [K03099]
- 100929168: ras-like protein [K02833]
- HRAS (116419913): GTPase HRas [K02833]
- KRAS (100915526): GTPase KRas isoform X1 [K07827]
- 100927252: ras-related protein Rab-26-like [K07827]
- 100929426: ras protein let-60-like [K07827]
- NRAS (100928986): GTPase NRas [K07828]
- BRAF (100934801): serine/threonine-protein kinase B-raf isoform X1 [K04365; EC 2.7.11.1]
- RAF1 (100935202): RAF proto-oncogene serine/threonine-protein kinase isoform X2 [K04366; EC 2.7.11.1]
- ARAF (100913901): serine/threonine-protein kinase A-Raf [K08845; EC 2.7.11.1]
- YWHAZ (100913480): 14-3-3 protein zeta/delta [K16197]
- YWHAQ (100926531): 14-3-3 protein theta [K16197]
- YWHAB (100929371): 14-3-3 protein beta/alpha [K16197]
- YWHAE (100922737): 14-3-3 protein epsilon isoform X1 [K06630]
- YWHAH (100921764): 14-3-3 protein eta [K16198]
- YWHAG (100932455): 14-3-3 protein gamma [K16198]
- MAP2K1 (100921899): dual specificity mitogen-activated protein kinase kinase 1 isoform X1 [K04368; EC 2.7.12.2]
- MAP2K2 (100917396): dual specificity mitogen-activated protein kinase kinase 2 isoform X1 [K04369; EC 2.7.12.2]
- MAPK1 (100913231): mitogen-activated protein kinase 1 isoform X1 [K04371; EC 2.7.11.24]
- MAPK3 (100934330): mitogen-activated protein kinase 3 [K04371; EC 2.7.11.24]
- PIK3R1 (100924976): phosphatidylinositol 3-kinase regulatory subunit alpha isoform X2 [K02649]
- PIK3R2 (100926892): phosphatidylinositol 3-kinase regulatory subunit beta [K02649]
- PIK3R3 (100935230): phosphatidylinositol 3-kinase regulatory subunit gamma isoform X1 [K02649]
- PIK3CB (100929811): phosphatidylinositol 4,5-bisphosphate 3-kinase catalytic subunit beta isoform [K00922; EC 2.7.1.153]
- PIK3CA (100932099): phosphatidylinositol 4,5-bisphosphate 3-kinase catalytic subunit alpha isoform [K00922; EC 2.7.1.153]
- PIK3CD (105749979): phosphatidylinositol 4,5-bisphosphate 3-kinase catalytic subunit delta isoform [K00922; EC 2.7.1.153]
- AKT3 (100913262): RAC-gamma serine/threonine-protein kinase [K04456; EC 2.7.11.1]
- AKT1 (100917987): RAC-alpha serine/threonine-protein kinase [K04456; EC 2.7.11.1]
- AKT2 (100925440): RAC-beta serine/threonine-protein kinase [K04456; EC 2.7.11.1]
- GSK3B (100920192): glycogen synthase kinase-3 beta isoform X1 [K03083; EC 2.7.11.26]
- CTNNB1 (100930636): catenin beta-1 isoform X1 [K02105]
- BAD (100923199): bcl2-associated agonist of cell death isoform X1 [K02158]
- CDKN1A (100926666): cyclin-dependent kinase inhibitor 1 [K06625]
- TP53 (100922473): cellular tumor antigen p53 isoform X1 [K04451]
- CDK2 (100925631): cyclin-dependent kinase 2 isoform X4 [K02206; EC 2.7.11.22]
- CDK4 (100932899): cyclin-dependent kinase 4 [K02089; EC 2.7.11.22]
- CDK6 (100924154): cyclin-dependent kinase 6 [K02091; EC 2.7.11.22]
- RB1 (100914196): retinoblastoma-associated protein [K06618]
- E2F1 (116421696): transcription factor E2F1 isoform X1 [K17454]
- E2F2 (100921594): transcription factor E2F2 [K09389]
- E2F3 (100934669): transcription factor E2F3 isoform X1 [K06620]
- TNFRSF1A (100919788): tumor necrosis factor receptor superfamily member 1A [K03158]
- TRADD (116421331): tumor necrosis factor receptor type 1-associated DEATH domain protein [K03171]
- TRAF2 (100934749): TNF receptor-associated factor 2 isoform X1 [K03173; EC 2.3.2.27]
- FASLG (100919776): tumor necrosis factor ligand superfamily member 6 isoform X1 [K04389]
- FAS (105749219): tumor necrosis factor receptor superfamily member 6 [K04390]
- FADD (100925732): FAS-associated death domain protein [K02373]
- CASP8 (100931580): caspase-8 [K04398; EC 3.4.22.61]
- CASP3 (100922500): caspase-3 [K02187; EC 3.4.22.56]
- 100922757: caspase-3-like [K02187; EC 3.4.22.56]
- CFLAR (100927927): CASP8 and FADD-like apoptosis regulator [K04724]
- BID (100929676): BH3-interacting domain death agonist [K04726]
- BAK1 (100916731): bcl-2 homologous antagonist/killer isoform X2 [K14021]
- 100919671: cytochrome c 2 [K08738]
- 111721251: cytochrome c [K08738]
- APAF1 (100932636): apoptotic protease-activating factor 1 isoform X1 [K02084]
- CASP9 (100931481): caspase-9 [K04399; EC 3.4.22.62]
- PSME3 (100931496): proteasome activator complex subunit 3 isoform X1 [K06698]
- RXRA (100926708): retinoic acid receptor RXR-alpha isoform X3 [K08524]
- PPARA (100917093): peroxisome proliferator-activated receptor alpha [K07294]
- NR1H3 (100916753): oxysterols receptor LXR-alpha [K08536]
- CCND1 (100917462): G1/S-specific cyclin-D1 [K04503]
- MYC (100921308): myc proto-oncogene protein [K04377]

The pathway described above: Hepatitis C - Sarcophilus harrisii (Tasmanian devil)
KEGG pathway shr05160
Class: Human Diseases > Infectious disease: viral
